A KEGG organism pathway
Organism: Campylobacter coli RM1875 (Prokaryotes > Bacteria > Campylobacterota > Campylobacter)
Derived from the reference map by orthology, which does not show that the pathway is active here.

Reactions
L-Arginine <=> D-Arginine (R00567, EC 5.1.1.10). Catalysed by amino-acid racemase: YSQ_00430.
L-Alanine <=> D-Alanine (R00401, EC 5.1.1.1). Catalysed by alanine racemase: YSQ_04695.
D-Alanine => D-Alanyl-D-alanine. ATP + 2 D-Alanine <=> ADP + Orthophosphate + D-Alanyl-D-alanine (R01150, EC 6.3.2.4). Catalysed by D-alanine-D-alanine ligase: YSQ_05410.
L-Glutamine <=> D-Glutamine (R00579, EC 5.1.1.10). Catalysed by amino-acid racemase: YSQ_00430.
D-Glutamine => D-Glutamate. D-Glutamine + H2O <=> D-Glutamate + Ammonia (R01579, EC 3.5.1.2). Catalysed by phosphoribosylformylglycinamidine synthase subunit PurQ / glutaminase: YSQ_07270.
D-Glutamate => UDP-N-acetylmuramoyl-L-alanyl-D-glutamate. ATP + UDP-N-acetylmuramoyl-L-alanine + D-Glutamate <=> ADP + Orthophosphate + UDP-N-acetylmuramoyl-L-alanyl-D-glutamate (R02783, EC 6.3.2.9). Catalysed by UDP-N-acetylmuramoylalanine--D-glutamate ligase: murD (YSQ_07700).
L-Glutamate <=> D-Glutamate (R00260, EC 5.1.1.3). Catalysed by glutamate racemase: YSQ_00540.
L-Serine <=> D-Serine (R00589, EC 5.1.1.10). Catalysed by amino-acid racemase: YSQ_00430.
L-Ornithine <=> D-Ornithine (R00672, EC 5.1.1.10). Catalysed by amino-acid racemase: YSQ_00430.
L-Cysteine <=> D-Cysteine (R00903, EC 5.1.1.10). Catalysed by amino-acid racemase: YSQ_00430.
LL-2,6-Diaminoheptanedioate <=> meso-2,6-Diaminoheptanedioate (R02735, EC 5.1.1.7). Catalysed by diaminopimelate epimerase: YSQ_01250.
meso-2,6-Diaminoheptanedioate => L-Lysine. meso-2,6-Diaminoheptanedioate <=> L-Lysine + CO2 (R00451, EC 4.1.1.20). Catalysed by diaminopimelate decarboxylase: YSQ_08320.
L-Lysine <=> D-Lysine (R00460, EC 5.1.1.10). Catalysed by amino-acid racemase: YSQ_00430.

This pathway is D-Amino acid metabolism - Campylobacter coli RM1875.
KEGG pathway ccf00470
Class: Metabolism > Metabolism of other amino acids
